Glycine cleavage in Methanogenium organophilum DSM 3596

Genome GCF_026684035.1 (Euryarchaeota); 1 of 5 orthologous groups present.

- Lpd, Dihydrolipoyl dehydrogenase (COG1249; EC 1.8.1.4): OU421_RS04540 (WP_268187421.1, 442 aa)
  N(6)-[(R)-dihydrolipoyl]-L-lysyl-[protein] + NAD(+) = N(6)-[(R)-lipoyl]-L-lysyl-[protein] + NADH + H(+)
Not found in this genome: GcvP1 (COG0403), GcvP2 (COG1003), GcvT (COG0404), GcvH (COG0509)
